Organism: Brucella oryzae. Proteins placed by automatic annotation (unreviewed entries).

Sub-pathway: GMP from guanine
Step 1 of 1: hypoxanthine phosphoribosyltransferase (EC 2.4.2.8); xanthine phosphoribosyltransferase (EC 2.4.2.22). Genes: gpt (C3731_14020, A0A2S7IXU2)
  GMP + diphosphate = guanine + 5-phospho-alpha-D-ribose 1-diphosphate [RHEA:25424]
  IMP + diphosphate = hypoxanthine + 5-phospho-alpha-D-ribose 1-diphosphate [RHEA:17973]
  XMP + diphosphate = xanthine + 5-phospho-alpha-D-ribose 1-diphosphate [RHEA:10800]

Pathway: GMP biosynthesis via salvage pathway (purine metabolism) in Brucella oryzae.
